A KEGG organism pathway
Organism: Cercocebus atys (sooty mangabey) (Eukaryotes > Animals > Mammals > Primates)
Genes are placed on KEGG's reference pathway by orthology. The organism may not use every step.

Interactions and regulation (reference wiring, genes placed by orthology)
- VAMP2 binds STX4.
- AVP activates AVPR2.
- AVPR2 activates 105585318 [GNAS]/105585319 [GNAS].
- 105585318 [GNAS]/105585319 [GNAS] activates ADCY6/ADCY3/ADCY9.
- ADCY6/ADCY3/ADCY9 activates 3',5'-Cyclic AMP.
- 3',5'-Cyclic AMP activates PRKACG/PRKACB/PRKACA.
- PRKACG/PRKACB/PRKACA activates ARHGDIG/ARHGDIB/ARHGDIA and CREB1 group (CREB1, CREB3L2, CREB3L3, CREB3L1, CREB3L4, CREB3, CREB5).
- PRKACG/PRKACB/PRKACA activates AQP2 by phosphorylation.
- CREB1 group induces expression of AQP2.

Genes
- AVPR2 (105598724): vasopressin V2 receptor isoform X1 [K04228]
- PRKACG (105584148): cAMP-dependent protein kinase catalytic subunit gamma [K04345; EC 2.7.11.11]
- PRKACB (105593561): cAMP-dependent protein kinase catalytic subunit beta isoform X1 [K04345; EC 2.7.11.11]
- PRKACA (105601580): cAMP-dependent protein kinase catalytic subunit alpha [K04345; EC 2.7.11.11]
- 105585318: guanine nucleotide-binding protein G(s) subunit alpha [K04632]
- 105585319: guanine nucleotide-binding protein G(s) subunit alpha [K04632]
- DCTN1 (105596855): dynactin subunit 1 isoform X1 [K04648]
- AVP (105582406): vasopressin-neurophysin 2-copeptin [K05242]
- CREB1 (105580103): cyclic AMP-responsive element-binding protein 1 isoform X1 [K05870]
- NSF (105585715): vesicle-fusing ATPase isoform X1 [K06027; EC 3.6.4.6]
- RAB5A (105578300): ras-related protein Rab-5A [K07887]
- 105578386: Ras-related protein Rab-5B [K07888]
- RAB5B (105587349): ras-related protein Rab-5B [K07888]
- RAB5C (105579663): ras-related protein Rab-5C [K07889]
- RAB11A (105600992): ras-related protein Rab-11A [K07904]
- RAB11B (105593819): ras-related protein Rab-11B [K07905]
- ADCY3 (105578529): adenylate cyclase type 3 isoform X1 [K08043; EC 4.6.1.1]
- ADCY6 (105580404): adenylate cyclase type 6 isoform X1 [K08046; EC 4.6.1.1]
- ADCY9 (105572097): adenylate cyclase type 9 isoform X1 [K08049; EC 4.6.1.1]
- CREB5 (105595971): cyclic AMP-responsive element-binding protein 5 isoform X1 [K09047]
- CREB3L2 (105589639): cyclic AMP-responsive element-binding protein 3-like protein 2 [K09048]
- CREB3L3 (105591802): cyclic AMP-responsive element-binding protein 3-like protein 3 isoform X1 [K09048]
- CREB3L1 (105592792): cyclic AMP-responsive element-binding protein 3-like protein 1 isoform X1 [K09048]
- CREB3L4 (105593478): cyclic AMP-responsive element-binding protein 3-like protein 4 isoform X1 [K09048]
- CREB3 (105598130): cyclic AMP-responsive element-binding protein 3 [K09048]
- AQP2 (105580366): aquaporin-2 [K09865]
- AQP4 (105592627): aquaporin-4 [K09866]
- AQP3 (105590075): aquaporin-3 [K09876]
- DYNC1H1 (105596716): cytoplasmic dynein 1 heavy chain 1 [K10413]
- DYNC2H1 (105588763): cytoplasmic dynein 2 heavy chain 1 isoform X1 [K10414]
- DYNC1I2 (105579799): cytoplasmic dynein 1 intermediate chain 2 isoform X1 [K10415]
- DYNC1I1 (105592199): cytoplasmic dynein 1 intermediate chain 1 isoform X1 [K10415]
- DYNC1LI1 (105575255): cytoplasmic dynein 1 light intermediate chain 1 isoform X1 [K10416]
- DYNC1LI2 (105587473): cytoplasmic dynein 1 light intermediate chain 2 [K10416]
- DYNC2LI1 (105597082): cytoplasmic dynein 2 light intermediate chain 1 [K10417]
- DYNLL2 (105583304): dynein light chain 2, cytoplasmic [K10418]
- DYNLL1 (105590942): dynein light chain 1, cytoplasmic [K10418]
- DCTN2 (105587256): dynactin subunit 2 isoform X1 [K10424]
- DCTN4 (105589891): dynactin subunit 4 isoform X1 [K10426]
- DCTN5 (105586090): dynactin subunit 5 isoform X1 [K10427]
- DCTN6 (105579138): LOW QUALITY PROTEIN: dynactin subunit 6 [K10428]
- ARHGDIG (105574549): rho GDP-dissociation inhibitor 3 [K12462]
- ARHGDIB (105585109): rho GDP-dissociation inhibitor 2 [K12462]
- ARHGDIA (105588591): rho GDP-dissociation inhibitor 1 [K12462]
- STX4 (105599425): syntaxin 4 [K13502]
- VAMP2 (105581946): vesicle-associated membrane protein 2 [K13504]

The pathway described above: Vasopressin-regulated water reabsorption - Cercocebus atys (sooty mangabey)
KEGG pathway caty04962
Class: Organismal Systems > Excretory system
